D-alanine biosynthesis in Faecalibacterium prausnitzii

Class: Amino-acid biosynthesis. Proteins placed by automatic annotation (unreviewed entries).

Sub-pathway: D-alanine from L-alanine
Step 1 of 1: alanine racemase (EC 5.1.1.1). Genes: alr1 (FPPS064S07_00274, A0A564T414)
  L-alanine = D-alanine [RHEA:20249]
